MapMan bin: RNA processing > messenger ribonucleoparticle (mRNP) export > TREX/THO mRNP trafficking complex > THO subcomplex
Species: Secale cereale
Database: MapMan bin assignment (PLAZA 5.0)
Identifier: 16.10.1.1
Parent bin: RNA processing > messenger ribonucleoparticle (mRNP) export > TREX/THO mRNP trafficking complex
Child terms with annotated genes: RNA processing > messenger ribonucleoparticle (mRNP) export > TREX/THO mRNP trafficking complex > THO subcomplex > component THOC1/HPR1 (2); RNA processing > messenger ribonucleoparticle (mRNP) export > TREX/THO mRNP trafficking complex > THO subcomplex > component THOC2/Tho2 (2); RNA processing > messenger ribonucleoparticle (mRNP) export > TREX/THO mRNP trafficking complex > THO subcomplex > component THOC3/Tex1 (1); RNA processing > messenger ribonucleoparticle (mRNP) export > TREX/THO mRNP trafficking complex > THO subcomplex > component THOC5 (1); RNA processing > messenger ribonucleoparticle (mRNP) export > TREX/THO mRNP trafficking complex > THO subcomplex > component THOC6 (1); RNA processing > messenger ribonucleoparticle (mRNP) export > TREX/THO mRNP trafficking complex > THO subcomplex > component THOC7 (2)

RNA processing > messenger ribonucleoparticle (mRNP) export > TREX/THO mRNP trafficking complex > THO subcomplex > component THOC1/HPR1 (2):
GWHGASIY024020, GWHGASIY027059

RNA processing > messenger ribonucleoparticle (mRNP) export > TREX/THO mRNP trafficking complex > THO subcomplex > component THOC2/Tho2 (2):
GWHGASIY017229, GWHGASIY035030

RNA processing > messenger ribonucleoparticle (mRNP) export > TREX/THO mRNP trafficking complex > THO subcomplex > component THOC3/Tex1 (1):
- GWHGASIY025805

RNA processing > messenger ribonucleoparticle (mRNP) export > TREX/THO mRNP trafficking complex > THO subcomplex > component THOC5 (1):
GWHGASIY033491

RNA processing > messenger ribonucleoparticle (mRNP) export > TREX/THO mRNP trafficking complex > THO subcomplex > component THOC6 (1):
- GWHGASIY025963

RNA processing > messenger ribonucleoparticle (mRNP) export > TREX/THO mRNP trafficking complex > THO subcomplex > component THOC7 (2):
GWHGASIY030773 GWHGASIY032347
